AMP biosynthesis via de novo pathway in Aequorivita sublithincola DSM 14238

Class: Purine metabolism. Proteins placed by automatic annotation (unreviewed entries).

Sub-pathway: AMP from IMP
Step 1 of 2: adenylosuccinate synthase (EC 6.3.4.4). Genes: purA (Aeqsu_2294, I3YXN6)
  IMP + L-aspartate + GTP = N(6)-(1,2-dicarboxyethyl)-AMP + GDP + phosphate + 2 H(+) [RHEA:15753]
Step 2 of 2: adenylosuccinate lyase (EC 4.3.2.2). Genes: Aeqsu_2447 (I3YY37)
  (2S)-2-[5-amino-1-(5-phospho-beta-D-ribosyl)imidazole-4-carboxamido]succinate = 5-amino-1-(5-phospho-beta-D-ribosyl)imidazole-4-carboxamide + fumarate [RHEA:23920]
  N(6)-(1,2-dicarboxyethyl)-AMP = fumarate + AMP [RHEA:16853]
